IPO13: predicted functional interactions
Reactome functional interaction network. Organism: Homo sapiens.

IPO13 has a predicted functional interaction (classifier score) with IPO7 (0.92), IPO8 (0.89), RAN (0.89).